MapMan bin: Cell cycle organisation > DNA replication > elongation > DNA polymerase delta complex > component POLD3
Species: Dioscorea dumetorum
Database: MapMan bin assignment (PLAZA 5.0)
Identifier: 13.2.3.2.3
Parent bin: Cell cycle organisation > DNA replication > elongation > DNA polymerase delta complex

Genes assigned to this bin (1):
- DDU556G0160
